Organism: Paenibacillus cremeus. Proteins placed by automatic annotation (unreviewed entries).

Member: phosphate propanoyltransferase (EC 2.3.1.222). Genes: FPZ49_07530 (A0A559KEM9)
  propanoyl-CoA + phosphate = propanoyl phosphate + CoA [RHEA:28046]

Pathway: 1,2-propanediol degradation (polyol metabolism) in Paenibacillus cremeus.
